A KEGG organism pathway
Organism: Corynebacterium bovis (Prokaryotes > Bacteria > Actinomycetota > Corynebacterium)
Projected from a reference pathway through KEGG orthologs, so not all of it need apply to this organism.
Only part of this genome's gene assignments is listed here.

Genes:
* icd (CBOVI_02430): Isocitrate dehydrogenase [NADP] [K00031; EC 1.1.1.42]
* acrC1 (CBOVI_01340): Acryloyl-CoA reductase (NADH) [K00232; EC 1.3.3.6]
* CBOVI_00705: putative FAD-linked oxidoreductase [K00803; EC 2.5.1.26]
* fadD (CBOVI_01465): Long-chain-fatty-acid--CoA ligase [K01897; EC 6.2.1.3]
* CBOVI_07265: Long-chain-fatty-acid--CoA ligase FadD15 [K01897; EC 6.2.1.3]
* katA (CBOVI_01130): Catalase [K03781; EC 1.11.1.6]
* sodA (CBOVI_09915): Superoxide dismutase [Mn] [K04564; EC 1.15.1.1]

Name of this pathway: Peroxisome - Corynebacterium bovis
KEGG pathway cbov04146
Class: Cellular Processes > Transport and catabolism
